# Protein modification > dephosphorylation > aspartate-based protein phosphatase superfamily > FCP phosphatase families > subcluster G phosphatase

Organism: Chondrus crispus
Source: MapMan bin assignment (Mercator4 X4, Ensembl Plants 39)

Genes assigned to this bin (1):
- CHC_T00002786001 (hypothetical protein)

Identifier: 18.10.3.1.3
Parent bin: Protein modification > dephosphorylation > aspartate-based protein phosphatase superfamily > FCP phosphatase families
